MapMan bin: Cytoskeleton organisation > microtubular network > Kinesin microtubule-based motor protein activities > motor protein (Kinesin-7)
Species: Lolium perenne
Database: MapMan bin assignment (PLAZA 5.0)
Identifier: 20.1.3.6
Parent bin: Cytoskeleton organisation > microtubular network > Kinesin microtubule-based motor protein activities

Genes assigned to this bin (12):
V3.Lp_chr4_0G5168 V3.Lp_chr7_0.1G8644 V3.Lp_chr6_0G12594 V3.Lp_chr7_0.1G4348 V3.Lp_chr4_0G15442 V3.Lp_chr5_0G13054 V3.Lp_chr2_0G16934 V3.Lp_chr5_0G17066 V3.Lp_chr1_0G9712 V3.Lp_chr1_0G16840 V3.Lp_chr6_0G17372 V3.Lp_chr2_0G18488
